Target: Evpl
Organism: Mus musculus (translated from human by orthology)
Identifier: Q9D952
Protein name: Envoplakin

Regulation collected from pathway and interaction resources:
- Signalling regulators without a cited paper, each activates Evpl: Tp63 [Wang]
- Tp63 (Tumor protein 63) induces transcription of Evpl [ARACNe-GTEx, TRRUST, DoRothEA confidence D; PMID 15988020]
- Binding partners, no direction known: Plekha5 [SPIKE; PMID 20936779]; Ppl [BioGRID, HINT, HPRD, SPIKE; PMID 12432088, 11062259, 9412476, 16713569]